Carbon fixation in photosynthetic organisms - Serratia nematodiphila
KEGG pathway snem00710
Organism: Serratia nematodiphila (Prokaryotes > Bacteria > Enterobacteria > Serratia)
Genes are placed on KEGG's reference pathway by orthology. The organism may not use every step.
Class: Metabolism > Energy metabolism

CAM (Crassulacean acid metabolism), dark (module M00168, complete in this genome):
Step 1: Phosphoenolpyruvate + CO2 => Oxaloacetate. Orthophosphate + Oxaloacetate <=> H2O + Phosphoenolpyruvate + CO2 (R00345, EC 4.1.1.31). Catalysed by phosphoenolpyruvate carboxylase: ppc (NLX84_24240).
Step 2: Oxaloacetate => (S)-Malate. (S)-Malate + NAD+ <=> Oxaloacetate + NADH + H+ (R00342, EC 1.1.1.37). Catalysed by malate dehydrogenase: mdh (NLX84_01855), NLX84_22425.

Reductive pentose phosphate cycle (Calvin cycle) (module M00165, partly present):
Step 1: CO2 + D-Ribulose 1,5-bisphosphate => 3-Phospho-D-glycerate. Reaction R00024. No gene is listed for this step.
Step 2: 3-Phospho-D-glycerate => 3-Phospho-D-glyceroyl phosphate. ATP + 3-Phospho-D-glycerate <=> ADP + 3-Phospho-D-glyceroyl phosphate (R01512, EC 2.7.2.3). Catalysed by phosphoglycerate kinase: pgk (NLX84_20585).
Step 3: 3-Phospho-D-glyceroyl phosphate => D-Glyceraldehyde 3-phosphate. D-Glyceraldehyde 3-phosphate + Orthophosphate + NAD+ <=> 3-Phospho-D-glyceroyl phosphate + NADH + H+ (R01061, EC 1.2.1.12). Catalysed by glyceraldehyde 3-phosphate dehydrogenase (phosphorylating): gapA (NLX84_13820), gap (NLX84_15885).
Step 4: D-Glyceraldehyde 3-phosphate <=> Glycerone phosphate (R01015, EC 5.3.1.1). Catalysed by triosephosphate isomerase (TIM): tpiA (NLX84_24350).
Step 5: D-Glyceraldehyde 3-phosphate + Glycerone phosphate => D-Fructose 1,6-bisphosphate. D-Fructose 1,6-bisphosphate <=> Glycerone phosphate + D-Glyceraldehyde 3-phosphate (R01068, EC 4.1.2.13). Catalysed by fructose-bisphosphate aldolase, class II: fbaA (NLX84_20580); fructose-bisphosphate aldolase, class I: fbaB (NLX84_18440).
Step 6: D-Fructose 1,6-bisphosphate => D-Fructose 6-phosphate. D-Fructose 1,6-bisphosphate + H2O <=> D-Fructose 6-phosphate + Orthophosphate (R00762, EC 3.1.3.11). Catalysed by fructose-1,6-bisphosphatase I: fbp (NLX84_01830).
Step 7: D-Fructose 6-phosphate + D-Glyceraldehyde 3-phosphate <=> D-Erythrose 4-phosphate + D-Xylulose 5-phosphate (R01067, EC 2.2.1.1). Catalysed by transketolase: NLX84_13395, NLX84_13400, NLX84_17185, NLX84_17190, tkt (NLX84_18105), tkt (NLX84_20635).
Step 8: D-Erythrose 4-phosphate + Glycerone phosphate => Sedoheptulose 1,7-bisphosphate. Sedoheptulose 1,7-bisphosphate <=> Glycerone phosphate + D-Erythrose 4-phosphate (R01829, EC 4.1.2.13). Catalysed by fructose-bisphosphate aldolase, class II: fbaA; fructose-bisphosphate aldolase, class I: fbaB.
Step 9: From the product of step 7: D-Erythrose 4-phosphate + D-Fructose 6-phosphate => Sedoheptulose 7-phosphate + D-Glyceraldehyde 3-phosphate. Sedoheptulose 7-phosphate + D-Glyceraldehyde 3-phosphate <=> D-Erythrose 4-phosphate + D-Fructose 6-phosphate (R08575, EC 2.2.1.2). Catalysed by transaldolase: tal (NLX84_03140), tal (NLX84_18100).
Step 10: From the product of step 8: Sedoheptulose 1,7-bisphosphate => Sedoheptulose 7-phosphate. Reaction R01845. No gene is listed for this step.
Step 11: Sedoheptulose 7-phosphate + D-Glyceraldehyde 3-phosphate <=> D-Ribose 5-phosphate + D-Xylulose 5-phosphate (R01641, EC 2.2.1.1). Catalysed by transketolase: NLX84_13395, NLX84_13400, NLX84_17185, NLX84_17190, tkt.
Step 12: D-Ribose 5-phosphate <=> D-Ribulose 5-phosphate (R01056, EC 5.3.1.6). Catalysed by ribose 5-phosphate isomerase A: rpiA (NLX84_20455); ribose 5-phosphate isomerase B: rpiB (NLX84_18095).
Step 13: From the product of step 11: D-Xylulose 5-phosphate => D-Ribulose 5-phosphate. D-Ribulose 5-phosphate <=> D-Xylulose 5-phosphate (R01529, EC 5.1.3.1). Catalysed by ribulose-phosphate 3-epimerase: rpe (NLX84_23375).
Step 14: D-Ribulose 5-phosphate => D-Ribulose 1,5-bisphosphate. ATP + D-Ribulose 5-phosphate <=> ADP + D-Ribulose 1,5-bisphosphate (R01523, EC 2.7.1.19). Catalysed by phosphoribulokinase: NLX84_23250.

Further reactions:
  Oxaloacetate => Phosphoenolpyruvate. ATP + Oxaloacetate <=> ADP + Phosphoenolpyruvate + CO2 (R00341, EC 4.1.1.49). Catalysed by phosphoenolpyruvate carboxykinase (ATP): pckA (NLX84_10640), pckA (NLX84_23455).
  (S)-Malate <=> Pyruvate + CO2. (S)-Malate + NADP+ <=> Pyruvate + CO2 + NADPH + H+ (R00216, EC 1.1.1.40). Catalysed by malate dehydrogenase (oxaloacetate-decarboxylating)(NADP+): maeB (NLX84_18025).

Modules complete in this genome:
  CAM (Crassulacean acid metabolism), dark (M00168)
